Peptidoglycan biosynthesis in Calothrix parasitica NIES-267

Class: Cell wall biogenesis. Proteins placed by automatic annotation (unreviewed entries).

Member: D-alanine--D-alanine ligase (EC 6.3.2.4). Genes: ddl (NIES267_14670, A0A1Z4LLC6)
  2 D-alanine + ATP = D-alanyl-D-alanine + ADP + phosphate + H(+) [RHEA:11224]
Member: UDP-N-acetylmuramate dehydrogenase (EC 1.3.1.98). Genes: murB (NIES267_50120, A0A1Z4LWA3)
  UDP-N-acetyl-alpha-D-muramate + NADP(+) = UDP-N-acetyl-3-O-(1-carboxyvinyl)-alpha-D-glucosamine + NADPH + H(+) [RHEA:12248]
Member: glutamate racemase (EC 5.1.1.3). Genes: murI (NIES267_43670, A0A1Z4LUH1)
  L-glutamate = D-glutamate [RHEA:12813]
Member: UDP-N-acetylmuramoyl-L-alanine--D-glutamate ligase (EC 6.3.2.9). Genes: murD (NIES267_18980, A0A1Z4LMT6)
  UDP-N-acetyl-alpha-D-muramoyl-L-alanine + D-glutamate + ATP = UDP-N-acetyl-alpha-D-muramoyl-L-alanyl-D-glutamate + ADP + phosphate + H(+) [RHEA:16429]
Member: UDP-N-acetylglucosamine 1-carboxyvinyltransferase (EC 2.5.1.7). Genes: murA (NIES267_67840, A0A1Z4M185)
  phosphoenolpyruvate + UDP-N-acetyl-alpha-D-glucosamine = UDP-N-acetyl-3-O-(1-carboxyvinyl)-alpha-D-glucosamine + phosphate [RHEA:18681]
Member: UDP-N-acetylmuramate--L-alanine ligase (EC 6.3.2.8). Genes: murC (NIES267_50110, A0A1Z4LWJ5)
  UDP-N-acetyl-alpha-D-muramate + L-alanine + ATP = UDP-N-acetyl-alpha-D-muramoyl-L-alanine + ADP + phosphate + H(+) [RHEA:23372]
Member: UDP-N-acetylmuramoyl-L-alanyl-D-glutamate--2,6-diaminopimelate ligase (EC 6.3.2.13). Genes: murE (NIES267_70040, A0A1Z4M1X1)
  UDP-N-acetyl-alpha-D-muramoyl-L-alanyl-D-glutamate + meso-2,6-diaminopimelate + ATP = UDP-N-acetyl-alpha-D-muramoyl-L-alanyl-gamma-D-glutamyl-meso-2,6-diaminopimelate + ADP + phosphate + H(+) [RHEA:23676]
Member: peptidoglycan glycosyltransferase (EC 2.4.99.28). Genes: rodA (NIES267_30070, A0A1Z4LQY5)
  [GlcNAc-(1->4)-Mur2Ac(oyl-L-Ala-gamma-D-Glu-L-Lys-D-Ala-D-Ala)](n)-di-trans,octa-cis-undecaprenyl diphosphate + beta-D-GlcNAc-(1->4)-Mur2Ac(oyl-L-Ala-gamma-D-Glu-L-Lys-D-Ala-D-Ala)-di-trans,octa-cis-undecaprenyl diphosphate = [GlcNAc-(1->4)-Mur2Ac(oyl-L-Ala-gamma-D-Glu-L-Lys-D-Ala-D-Ala)](n+1)-di-trans,octa-cis-undecaprenyl diphosphate + di-trans,octa-cis-undecaprenyl diphosphate + H(+) [RHEA:23708]
Member: UDP-N-acetylmuramoyl-tripeptide--D-alanyl-D-alanine ligase (EC 6.3.2.10). Genes: murF (NIES267_24150, A0A1Z4LNY5)
  D-alanyl-D-alanine + UDP-N-acetyl-alpha-D-muramoyl-L-alanyl-gamma-D-glutamyl-meso-2,6-diaminopimelate + ATP = UDP-N-acetyl-alpha-D-muramoyl-L-alanyl-gamma-D-glutamyl-meso-2,6-diaminopimeloyl-D-alanyl-D-alanine + ADP + phosphate + H(+) [RHEA:28374]
Member: phospho-N-acetylmuramoyl-pentapeptide-transferase (EC 2.7.8.13). Genes: mraY (NIES267_44510, A0A1Z4LUR6)
  UDP-N-acetyl-alpha-D-muramoyl-L-alanyl-gamma-D-glutamyl-meso-2,6-diaminopimeloyl-D-alanyl-D-alanine + di-trans,octa-cis-undecaprenyl phosphate = di-trans,octa-cis-undecaprenyl diphospho-N-acetyl-alpha-D-muramoyl-L-alanyl-D-glutamyl-meso-2,6-diaminopimeloyl-D-alanyl-D-alanine + UMP [RHEA:28386]
Member: undecaprenyldiphospho-muramoylpentapeptide beta-N-acetylglucosaminyltransferase (EC 2.4.1.227). Genes: murG (NIES267_32660, A0A1Z4LRB5)
  di-trans,octa-cis-undecaprenyl diphospho-N-acetyl-alpha-D-muramoyl-L-alanyl-D-glutamyl-meso-2,6-diaminopimeloyl-D-alanyl-D-alanine + UDP-N-acetyl-alpha-D-glucosamine = di-trans,octa-cis-undecaprenyl diphospho-[N-acetyl-alpha-D-glucosaminyl-(1->4)]-N-acetyl-alpha-D-muramoyl-L-alanyl-D-glutamyl-meso-2,6-diaminopimeloyl-D-alanyl-D-alanine + UDP + H(+) [RHEA:31227]
Member: lipid II isoglutaminyl synthase (glutamine-hydrolyzing) (EC 6.3.5.13); glutaminase (EC 3.5.1.2). Genes: gatD (NIES267_19490, A0A1Z4LMN9)
  beta-D-GlcNAc-(1->4)-Mur2Ac(oyl-L-Ala-gamma-D-Glu-L-Lys-D-Ala-D-Ala)-di-trans,octa-cis-undecaprenyl diphosphate + L-glutamine + ATP + H2O = beta-D-GlcNAc-(1->4)-Mur2Ac(oyl-L-Ala-D-isoglutaminyl-L-Lys-D-Ala-D-Ala)-di-trans,octa-cis-undecaprenyl diphosphate + L-glutamate + ADP + phosphate + H(+) [RHEA:57928]
  L-glutamine + H2O = L-glutamate + NH4(+) [RHEA:15889]
Member: lipid II isoglutaminyl synthase (glutamine-hydrolyzing) (EC 6.3.5.13). Genes: murT (NIES267_19480, A0A1Z4LMZ4)
  beta-D-GlcNAc-(1->4)-Mur2Ac(oyl-L-Ala-gamma-D-Glu-L-Lys-D-Ala-D-Ala)-di-trans,octa-cis-undecaprenyl diphosphate + L-glutamine + ATP + H2O = beta-D-GlcNAc-(1->4)-Mur2Ac(oyl-L-Ala-D-isoglutaminyl-L-Lys-D-Ala-D-Ala)-di-trans,octa-cis-undecaprenyl diphosphate + L-glutamate + ADP + phosphate + H(+) [RHEA:57928]
  beta-D-GlcNAc-(1->4)-Mur2Ac(oyl-L-Ala-gamma-D-Glu-L-Lys-D-Ala-D-Ala)-di-trans,octa-cis-undecaprenyl diphosphate + ATP = beta-D-GlcNAc-(1->4)-Mur2Ac(oyl-L-Ala-gamma-D-O-P-Glu-L-Lys-D-Ala-D-Ala)-di-trans,octa-cis-undecaprenyl diphosphate + ADP [RHEA:59488]
  beta-D-GlcNAc-(1->4)-Mur2Ac(oyl-L-Ala-gamma-D-O-P-Glu-L-Lys-D-Ala-D-Ala)-di-trans,octa-cis-undecaprenyl diphosphate + NH4(+) = beta-D-GlcNAc-(1->4)-Mur2Ac(oyl-L-Ala-D-isoglutaminyl-L-Lys-D-Ala-D-Ala)-di-trans,octa-cis-undecaprenyl diphosphate + phosphate + H(+) [RHEA:57932]
Other members. Genes: NIES267_06500 (A0A1Z4LIV7), NIES267_11910 (A0A1Z4LKJ7), NIES267_14820 (A0A1Z4LLE9), NIES267_18450 (A0A1Z4LMA2), murJ (NIES267_33280, A0A1Z4LRP0), NIES267_63640 (A0A1Z4M037), murJ (NIES267_64400, A0A1Z4M0A6), NIES267_64320 (A0A1Z4M0I4)
